2020506.3 (emmamglass/ProbioticsAndWomensHealth): Valine, leucine and isoleucine degradation
Organism: Tetzosporium hominis
20 reactions and 24 genes.
The model file names no subsystems; reactions are grouped by the subsystem or pathway that their identifiers have in BiGG, VMH, KEGG or MetaCyc, so a group may be only a fragment of its pathway.
Gene identifiers with a prefix, such as psyh:D0S48_07660, appear to be sequence matches in KEGG and can belong to other species.

reaction | equation | compartment | EC | gene rule | PMID
rxn27956_c: Isovaleryl-Coa Dehydrogenase | Isovaleryl-CoA + FAD <-> Dimethylacryloyl-CoA + FADH2 | cytosol | 1.3.8.4, 1.3.99.10, 1.3.99.3 | psyh:D0S48_07660 or btk:BT9727_2327 | -
rxn35541_c: Enoyl-Coa Hydratase, 3-Hydroxyisovaleryl-Coa Forming | H2O + Dimethylacryloyl-CoA <-> 3-Hydroxyisovaleryl-CoA | cytosol | 4.2.1.17 | dex:HWD60_13890 | -
rxn20202_c: (R)-Methylmalonyl-Coa Coa-Carbonylmutase | L-methylmalonyl-CoA <-> Succinyl-CoA | cytosol | 5.4.99.2 | psyo:PB01_11175 or psyo:PB01_11180 or pfla:Pflav_041560 | -
rxn33120_c: Acetyl-Coa C-Acyltransferase | 2-Methylacetoacetyl-CoA + CoA <-> Acetyl-CoA + Propionyl-CoA | cytosol | 2.3.1.16, 2.3.1.9 | bsu:BSU32830 or paek:D3873_09275 or pdg:BCM40_02320 | -
rxn20619_c: Propionyl-Coa Carboxylase | ATP + Propionyl-CoA + H2CO3 -> D-methylmalonyl-CoA + ADP + Phosphate + H+ | cytosol | 6.4.1.3 | jme:EEW87_003765 or psyh:D0S48_01615 | -
rxn01996_c: Methylmalonyl-Coa Epimerase | L-methylmalonyl-CoA <-> D-methylmalonyl-CoA | cytosol | 5.1.99.1 | play:DNR44_012670 or jeo:JMA_35560 | -
rxn32720_c: (S)-Methylmalonate semialdehyde:NAD+ oxidoreductase | 3-Oxo-2-methylpropanoate + H2O + NAD <-> Methylmalonate + NADH + 2 H+ | cytosol | 1.2.1.3 | psyo:PB01_05270 or sld:T261_0279 | -
rxn35544_c: 3-Hydroxy-2-methylpropanoate:NAD+ oxidoreductase | (2R)-3-hydroxy-2-methylpropanoate + NAD <-> (2S)-2-methyl-3-oxopropanoate + NADH + H+ | cytosol | 1.1.1.31, 1.1.1.35 | rhj:HZY79_16025 or rst:ATY39_01775 | -
rxn02949_c: (S)-3-Hydroxyisobutyryl-CoA hydro-lyase | Methacrylyl-CoA + H2O <-> (S)-3-Hydroxyisobutyryl-CoA | cytosol | 4.2.1.17 | dex:HWD60_13890 | -
rxn37861_c: Unsaturated Acyl-Coa Hydratase | 2-methyl-3-hydroxy-butyryl-CoA <-> Tiglyl-CoA + H2O | cytosol | 4.2.1.17 | dex:HWD60_13890 | -
rxn38055_c: Valine Transaminase | 2-Oxoglutarate + L-Valine <-> L-Glutamate + 3-Methyl-2-oxobutanoate | cytosol | 2.6.1.42, 2.6.1.6 | psyo:PB01_04480 | -
rxn38053_c: Isoleucine Transaminase | L-Isoleucine + 2-Oxoglutarate <-> L-Glutamate + 3MOP | cytosol | 2.6.1.42 | psyo:PB01_04480 | -
rxn38054_c: BRANCHED-CHAINAMINOTRANSFERLEU-RXN | L-Leucine + 2-Oxoglutarate <-> L-Glutamate + 4MOP | cytosol | 2.6.1.42, 2.6.1.6, 2.6.1.67 | psyo:PB01_04480 | -
rxn35554_c: 3-methyl-2-oxobutanoate dehydrogenase, 4-Methyl-2-oxopentanoate transforming | TPP + 4MOP + H+ <-> 3-Methyl-1-hydroxybutyl-TPP + CO2 | cytosol | 1.2.4.4 | psyh:D0S48_01255 or psyo:PB01_11455 or phm:PSMK_10410 | -
rxn00804_c: L-leucine:NAD+ oxidoreductase(deaminating) | L-Leucine + H2O + NAD <-> 4MOP + NADH + NH3 + H+ | cytosol | 1.4.1.9 | psyh:D0S48_01240 or bst:GYO_2653 | -
rxn35553_c: 3-methyl-2-oxobutanoate dehydrogenase, 3-Methyl-2-oxopentanoate transforming | 3MOP + TPP + H+ <-> 2-Methyl-1-hydroxybutyl-TPP + CO2 | cytosol | 1.2.4.4 | psyh:D0S48_01255 or psyo:PB01_11455 or phm:PSMK_10410 | -
rxn35549_c: 3-methyl-2-oxobutanoate dehydrogenase | TPP + H+ + 3-Methyl-2-oxobutanoate <-> CO2 + 2-Methyl-1-hydroxypropyl-TPP | cytosol | 1.2.4.4 | psyh:D0S48_01255 or psyo:PB01_11455 or phm:PSMK_10410 | -
rxn35551_c: 3-methyl-2-oxobutanoate dehydrogenase, 2-Methyl-1-hydroxypropyl-ThPP transforming | 2-Methyl-1-hydroxypropyl-TPP + Lipoamide <-> TPP + S-(2-Methylpropionyl)-dihydrolipoamide | cytosol | 1.2.4.4 | psyh:D0S48_01255 or psyo:PB01_11455 or phm:PSMK_10410 | -
rxn35538_c: Dihydrolipoyllysine-Residue (2-Methylpropanoyl)Transferase, Isobutyryl-Coa Forming | CoA + S-(2-Methylpropionyl)-dihydrolipoamide <-> Isobutyryl-CoA + Dihydrolipoamide | cytosol | 2.3.1.168 | psyo:PB01_11445 | -
rxn01045_c: L-Valine:NAD+ oxidoreductase(deaminating) | H2O + NAD + L-Valine <-> NADH + NH3 + H+ + 3-Methyl-2-oxobutanoate | cytosol | 1.4.1.-, 1.4.1.23, 1.4.1.9 | psyh:D0S48_01240 or bst:GYO_2653 | -

Genes: psyh:D0S48_07660, btk:BT9727_2327, psyh:D0S48_01255, psyo:PB01_11455, phm:PSMK_10410, psyo:PB01_11175, psyo:PB01_11180, pfla:Pflav_041560, jme:EEW87_003765, psyh:D0S48_01615, bsu:BSU32830, paek:D3873_09275, pdg:BCM40_02320, psyo:PB01_11445, psyo:PB01_05270, sld:T261_0279, rhj:HZY79_16025, rst:ATY39_01775, play:DNR44_012670, jeo:JMA_35560, dex:HWD60_13890, psyo:PB01_04480, psyh:D0S48_01240, bst:GYO_2653